A KEGG organism pathway
Organism: Alcaligenes parafaecalis HL2 (Prokaryotes > Bacteria > Betaproteobacteria > Burkholderiales)
Projected from a reference pathway through KEGG orthologs, so not all of it need apply to this organism.
Only part of this genome's gene assignments is listed here.

## Reactions
- Orotate + 5-Phospho-alpha-D-ribose 1-diphosphate <=> Orotidine 5'-phosphate. Orotidine 5'-phosphate + Diphosphate <=> Orotate + 5-Phospho-alpha-D-ribose 1-diphosphate (R01870, EC 2.4.2.10). Catalysed by orotate phosphoribosyltransferase: pyrE (AB1Z35_09900).
- dCTP => dUTP. dCTP + H2O <=> dUTP + Ammonia (R02325, EC 3.5.4.13). Catalysed by dCTP deaminase: dcd (AB1Z35_15575).

Name of this pathway: Pyrimidine metabolism - Alcaligenes parafaecalis HL2
KEGG pathway apar00240
Class: Metabolism > Nucleotide metabolism
